One subsystem of EMBL GEMs Xuhuaishuia manganoxidans DY6 4, a genome-scale metabolic model of Xuhuaishuia manganoxidans DY6 4: 114 reactions and 15 genes.
The model file names no subsystems; reactions are grouped by the subsystem or pathway that their identifiers have in BiGG, VMH, KEGG or MetaCyc, so a group may be only a fragment of its pathway.

reaction | equation | compartment | EC | gene rule | PMID
Acyl-(acyl carrier protein):phosphate acyltransferase (C12:0) | Dodecanoyl-ACP (n-C12:0ACP) + H+ + Phosphate => Acyl carrier protein + Dodecanoly-phosphate (n-C12:0) | cytosol | - | WP_076978518.1 or (WP_076978388.1 and WP_076978518.1) | -
Acyl-phosphate:glycerol-3-phosphate acyltransferase (C12:0) | Dodecanoly-phosphate (n-C12:0) + Glycerol 3-phosphate => 1-dodecanoyl-sn-glycerol 3-phosphate + H+ + Phosphate | cytosol | - | WP_076979600.1 | -
1-tetradecanoyl-sn-glycerol 3-phosphate O-acyltransferase (n-C12:0) | 1-dodecanoyl-sn-glycerol 3-phosphate + Dodecanoyl-ACP (n-C12:0ACP) => Acyl carrier protein + 1,2-didodecanoyl-sn-glycerol 3-phosphate | cytosol | 2.3.1.51 | WP_083707909.1 | -
CDP-diacylglycerol synthetase (n-C12:0) | CTP + H+ + 1,2-didodecanoyl-sn-glycerol 3-phosphate => CDP-1,2-didodecanoylglycerol + Diphosphate | cytosol | 2.7.7.41 | WP_083707645.1 | -
Phosphatidylglycerol synthase (n-C12:0) | CDP-1,2-didodecanoylglycerol + Glycerol 3-phosphate => CMP + H+ + Phosphatidylglycerophosphate (didodecanoyl, n-C12:0) | cytosol | 2.7.8.5 | WP_076980217.1 | -
Phosphatidylglycerol phosphate phosphatase (n-C14:0) | H2O + Phosphatidylglycerophosphate (didodecanoyl, n-C12:0) => Phosphatidylglycerol (didodecanoyl, n-C12:0) + Phosphate | cytosol | 3.1.3.27 | WP_076978629.1 | -
Phosphatidylserine syntase (n-C12:0) | CDP-1,2-didodecanoylglycerol + L-Serine => CMP + H+ + Phosphatidylserine (didodecanoyl, n-C12:0) | cytosol | 2.7.8.8 | WP_076979428.1 | -
Phosphatidylserine decarboxylase (n-C12:0) | H+ + Phosphatidylserine (didodecanoyl, n-C12:0) => CO2 + Phosphatidylethanolamine (didodecanoyl, n-C12:0) | cytosol | 4.1.1.65 | - | -
Acyl-(acyl carrier protein):phosphate acyltransferase (C14:0) | H+ + Myristoyl-ACP (n-C14:0ACP) + Phosphate => Acyl carrier protein + Tetradecanoyl-phosphate (n-C14:0) | cytosol | - | WP_076978518.1 or (WP_076978388.1 and WP_076978518.1) | -
Acyl-phosphate:glycerol-3-phosphate acyltransferase (C14:0) | Glycerol 3-phosphate + Tetradecanoyl-phosphate (n-C14:0) => 1-tetradecanoyl-sn-glycerol 3-phosphate + H+ + Phosphate | cytosol | - | WP_076979600.1 | -
1-tetradecanoyl-sn-glycerol 3-phosphate O-acyltransferase (n-C14:0) | 1-tetradecanoyl-sn-glycerol 3-phosphate + Myristoyl-ACP (n-C14:0ACP) => Acyl carrier protein + 1,2-ditetradecanoyl-sn-glycerol 3-phosphate | cytosol | 2.3.1.51 | WP_083707909.1 | -
CDP-diacylglycerol synthetase (n-C14:0) | CTP + H+ + 1,2-ditetradecanoyl-sn-glycerol 3-phosphate => CDP-1,2-ditetradecanoylglycerol + Diphosphate | cytosol | 2.7.7.41 | WP_083707645.1 | -
Phosphatidylglycerol synthase (n-C14:0) | CDP-1,2-ditetradecanoylglycerol + Glycerol 3-phosphate => CMP + H+ + Phosphatidylglycerophosphate (ditetradecanoyl, n-C14:0) | cytosol | - | WP_076980217.1 | -
Phosphatidylglycerol phosphate phosphatase (n-C14:0) | H2O + Phosphatidylglycerophosphate (ditetradecanoyl, n-C14:0) => Phosphatidylglycerol (ditetradecanoyl, n-C14:0) + Phosphate | cytosol | - | WP_076978629.1 | -
Phosphatidylserine syntase (n-C14:0) | CDP-1,2-ditetradecanoylglycerol + L-Serine => CMP + H+ + Phosphatidylserine (ditetradecanoyl, n-C14:0) | cytosol | - | WP_076979428.1 | -
Phosphatidylserine decarboxylase (n-C14:0) | H+ + Phosphatidylserine (ditetradecanoyl, n-C14:0) => CO2 + Phosphatidylethanolamine (ditetradecanoyl, n-C14:0) | cytosol | - | - | -
Acyl-(acyl carrier protein):phosphate acyltransferase (C14:1) | H+ + Phosphate + Cis-tetradec-7-enoyl-[acyl-carrier protein] (n-C14:1) => Acyl carrier protein + Tetradecanoyl-phosphate (n-C14:1) | cytosol | - | WP_076978518.1 or (WP_076978388.1 and WP_076978518.1) | -
Acyl-phosphate:glycerol-3-phosphate acyltransferase (C14:1) | Glycerol 3-phosphate + Tetradecanoyl-phosphate (n-C14:1) => 1-tetradec-7-enoyl-sn-glycerol 3-phosphate + H+ + Phosphate | cytosol | - | WP_076979600.1 | -
1-tetradec-7-enoyl-sn-glycerol 3-phosphate O-acyltransferase (n-C14:1) | 1-tetradec-7-enoyl-sn-glycerol 3-phosphate + Cis-tetradec-7-enoyl-[acyl-carrier protein] (n-C14:1) => Acyl carrier protein + 1,2-ditetradec-7-enoyl-sn-glycerol 3-phosphate | cytosol | 2.3.1.51 | WP_083707909.1 | -
CDP-diacylglycerol synthetase (n-C14:1) | CTP + H+ + 1,2-ditetradec-7-enoyl-sn-glycerol 3-phosphate => CDP-1,2-ditetradec-7-enoylglycerol + Diphosphate | cytosol | 2.7.7.41 | WP_083707645.1 | -
Phosphatidylglycerol synthase (n-C14:1) | CDP-1,2-ditetradec-7-enoylglycerol + Glycerol 3-phosphate => CMP + H+ + Phosphatidylglycerophosphate (ditetradec-7-enoyl, n-C14:1) | cytosol | - | WP_076980217.1 | -
Phosphatidylglycerol phosphate phosphatase (n-C14:1) | H2O + Phosphatidylglycerophosphate (ditetradec-7-enoyl, n-C14:1) => Phosphatidylglycerol (ditetradec-7-enoyl, n-C14:1) + Phosphate | cytosol | - | WP_076978629.1 | -
Phosphatidylserine syntase (n-C14:1) | CDP-1,2-ditetradec-7-enoylglycerol + L-Serine => CMP + H+ + Phosphatidylserine (ditetradec-7-enoyl, n-C14:1) | cytosol | - | WP_076979428.1 | -
Phosphatidylserine decarboxylase (n-C14:1) | H+ + Phosphatidylserine (ditetradec-7-enoyl, n-C14:1) => CO2 + Phosphatidylethanolamine (ditetradec-7-enoyl, n-C14:1) | cytosol | - | - | -
Acyl-(acyl carrier protein):phosphate acyltransferase (C16:0) | H+ + Palmitoyl-ACP (n-C16:0ACP) + Phosphate => Acyl carrier protein + Hexadecanoyl-phosphate (n-C16:0) | cytosol | - | WP_076978518.1 or (WP_076978388.1 and WP_076978518.1) | -
Acyl-phosphate:glycerol-3-phosphate acyltransferase (C16:0) | Glycerol 3-phosphate + Hexadecanoyl-phosphate (n-C16:0) => 1-hexadecanoyl-sn-glycerol 3-phosphate + H+ + Phosphate | cytosol | - | WP_076979600.1 | -
1-hexadecanoyl-sn-glycerol 3-phosphate O-acyltransferase (n-C16:0) | 1-hexadecanoyl-sn-glycerol 3-phosphate + Palmitoyl-ACP (n-C16:0ACP) => Acyl carrier protein + 1,2-dihexadecanoyl-sn-glycerol 3-phosphate | cytosol | 2.3.1.51 | WP_083707909.1 | -
CDP-diacylglycerol synthetase (n-C16:0) | CTP + H+ + 1,2-dihexadecanoyl-sn-glycerol 3-phosphate => CDP-1,2-dihexadecanoylglycerol + Diphosphate | cytosol | 2.7.7.41 | WP_083707645.1 | -
Phosphatidylglycerol synthase (n-C16:0) | CDP-1,2-dihexadecanoylglycerol + Glycerol 3-phosphate => CMP + H+ + Phosphatidylglycerophosphate (dihexadecanoyl, n-C16:0) | cytosol | 2.7.8.5 | WP_076980217.1 | -
Phosphatidylglycerol phosphate phosphatase (n-C16:0) | H2O + Phosphatidylglycerophosphate (dihexadecanoyl, n-C16:0) => Phosphatidylglycerol (dihexadecanoyl, n-C16:0) + Phosphate | cytosol | 3.1.3.27 | WP_076978629.1 | -
Phosphatidylserine syntase (n-C16:0) | CDP-1,2-dihexadecanoylglycerol + L-Serine => CMP + H+ + Phosphatidylserine (dihexadecanoyl, n-C16:0) | cytosol | 2.7.8.8 | WP_076978469.1 or WP_076979428.1 | -
Phosphatidylserine decarboxylase (n-C16:0) | H+ + Phosphatidylserine (dihexadecanoyl, n-C16:0) => CO2 + Phosphatidylethanolamine (dihexadecanoyl, n-C16:0) | cytosol | 4.1.1.65 | WP_076978470.1 | -
Acyl-(acyl carrier protein):phosphate acyltransferase (C16:1) | H+ + Cis-hexadec-9-enoyl-[acyl-carrier protein] (n-C16:1) + Phosphate => Acyl carrier protein + Hexadecanoyl-phosphate (n-C16:1) | cytosol | - | WP_076978518.1 or (WP_076978388.1 and WP_076978518.1) | -
Acyl-phosphate:glycerol-3-phosphate acyltransferase (C16:1) | Glycerol 3-phosphate + Hexadecanoyl-phosphate (n-C16:1) => 1-hexadec-9-enoyl-sn-glycerol 3-phosphate + H+ + Phosphate | cytosol | - | WP_076979600.1 | -
1-hexadec-7-enoyl-sn-glycerol 3-phosphate O-acyltransferase (n-C16:1) | 1-hexadec-9-enoyl-sn-glycerol 3-phosphate + Cis-hexadec-9-enoyl-[acyl-carrier protein] (n-C16:1) => Acyl carrier protein + 1,2-dihexadec-9-enoyl-sn-glycerol 3-phosphate | cytosol | 2.3.1.51 | WP_083707909.1 | -
CDP-diacylglycerol synthetase (n-C16:1) | CTP + H+ + 1,2-dihexadec-9-enoyl-sn-glycerol 3-phosphate => CDP-1,2-dihexadec-9-enoylglycerol + Diphosphate | cytosol | 2.7.7.41 | WP_083707645.1 | -
Phosphatidylglycerol synthase (n-C16:1) | CDP-1,2-dihexadec-9-enoylglycerol + Glycerol 3-phosphate => CMP + H+ + Phosphatidylglycerophosphate (dihexadec-9-enoyl, n-C16:1) | cytosol | 2.7.8.5 | WP_076980217.1 | -
Phosphatidylglycerol phosphate phosphatase (n-C16:1) | H2O + Phosphatidylglycerophosphate (dihexadec-9-enoyl, n-C16:1) => Phosphatidylglycerol (dihexadec-9-enoyl, n-C16:1) + Phosphate | cytosol | 3.1.3.27 | WP_076978629.1 | -
Phosphatidylserine syntase (n-C16:1) | CDP-1,2-dihexadec-9-enoylglycerol + L-Serine => CMP + H+ + Phosphatidylserine (dihexadec-9-enoyl, n-C16:1) | cytosol | 2.7.8.8 | WP_076979428.1 | -
Phosphatidylserine decarboxylase (n-C16:1) | H+ + Phosphatidylserine (dihexadec-9-enoyl, n-C16:1) => CO2 + Phosphatidylethanolamine (dihexadec-9enoyl, n-C16:1) | cytosol | 4.1.1.65 | - | -
Acyl-(acyl carrier protein):phosphate acyltransferase (C18:0) | H+ + Octadecanoyl-ACP (n-C18:0ACP) + Phosphate => Acyl carrier protein + Octadecanoyl-phosphate (n-C18:0) | cytosol | - | WP_076978518.1 or (WP_076978388.1 and WP_076978518.1) | -
Acyl-phosphate:glycerol-3-phosphate acyltransferase (C18:0) | Glycerol 3-phosphate + Octadecanoyl-phosphate (n-C18:0) => 1-octadecanoyl-sn-glycerol 3-phosphate + H+ + Phosphate | cytosol | - | WP_076979600.1 | -
1-octadecanoyl-sn-glycerol 3-phosphate O-acyltransferase (n-C18:0) | 1-octadecanoyl-sn-glycerol 3-phosphate + Octadecanoyl-ACP (n-C18:0ACP) => Acyl carrier protein + 1,2-dioctadecanoyl-sn-glycerol 3-phosphate | cytosol | 2.3.1.51 | WP_083707909.1 | -
CDP-diacylglycerol synthetase (n-C18:0) | CTP + H+ + 1,2-dioctadecanoyl-sn-glycerol 3-phosphate => CDP-1,2-dioctadecanoylglycerol + Diphosphate | cytosol | 2.7.7.41 | WP_083707645.1 | -
Phosphatidylglycerol synthase (n-C18:0) | CDP-1,2-dioctadecanoylglycerol + Glycerol 3-phosphate => CMP + H+ + Phosphatidylglycerophosphate (dioctadecanoyl, n-C18:0) | cytosol | 2.7.8.5 | WP_076980217.1 | -
Phosphatidylglycerol phosphate phosphatase (n-C18:0) | H2O + Phosphatidylglycerophosphate (dioctadecanoyl, n-C18:0) => Phosphatidylglycerol (dioctadecanoyl, n-C18:0) + Phosphate | cytosol | 3.1.3.27 | WP_076978629.1 | -
Phosphatidylserine syntase (n-C18:0) | CDP-1,2-dioctadecanoylglycerol + L-Serine => CMP + H+ + Phosphatidylserine (dioctadecanoyl, n-C18:0) | cytosol | 2.7.8.8 | WP_076978469.1 or WP_076979428.1 | -
Phosphatidylserine decarboxylase (n-C18:0) | H+ + Phosphatidylserine (dioctadecanoyl, n-C18:0) => CO2 + Phosphatidylethanolamine (dioctadecanoyl, n-C18:0) | cytosol | 4.1.1.65 | WP_076978470.1 | -
Acyl-(acyl carrier protein):phosphate acyltransferase (C18:1) | H+ + Cis-octadec-11-enoyl-[acyl-carrier protein] (n-C18:1) + Phosphate => Acyl carrier protein + Octadecanoyl-phosphate (n-C18:1) | cytosol | - | WP_076978518.1 or (WP_076978388.1 and WP_076978518.1) | -
Acyl-phosphate:glycerol-3-phosphate acyltransferase (C18:1) | Glycerol 3-phosphate + Octadecanoyl-phosphate (n-C18:1) => 1-octadec-11-enoyl-sn-glycerol 3-phosphate + H+ + Phosphate | cytosol | - | WP_076979600.1 | -
1-octadec-7-enoyl-sn-glycerol 3-phosphate O-acyltransferase (n-C18:1) | 1-octadec-11-enoyl-sn-glycerol 3-phosphate + Cis-octadec-11-enoyl-[acyl-carrier protein] (n-C18:1) => Acyl carrier protein + 1,2-dioctadec-11-enoyl-sn-glycerol 3-phosphate | cytosol | 2.3.1.51 | WP_083707909.1 | -
CDP-diacylglycerol synthetase (n-C18:1) | CTP + H+ + 1,2-dioctadec-11-enoyl-sn-glycerol 3-phosphate => CDP-1,2-dioctadec-11-enoylglycerol + Diphosphate | cytosol | 2.7.7.41 | WP_083707645.1 | -
Phosphatidylglycerol synthase (n-C18:1) | CDP-1,2-dioctadec-11-enoylglycerol + Glycerol 3-phosphate => CMP + H+ + Phosphatidylglycerophosphate (dioctadec-11-enoyl, n-C18:1) | cytosol | 2.7.8.5 | WP_076980217.1 | -
Phosphatidylglycerol phosphate phosphatase (n-C18:1) | H2O + Phosphatidylglycerophosphate (dioctadec-11-enoyl, n-C18:1) => Phosphatidylglycerol (dioctadec-11-enoyl, n-C18:1) + Phosphate | cytosol | 3.1.3.27 | WP_076978629.1 | -
Phosphatidylserine syntase (n-C18:1) | CDP-1,2-dioctadec-11-enoylglycerol + L-Serine => CMP + H+ + Phosphatidylserine (dioctadec-11-enoyl, n-C18:1) | cytosol | 2.7.8.8 | WP_076979428.1 | -
Phosphatidylserine decarboxylase (n-C18:1) | H+ + Phosphatidylserine (dioctadec-11-enoyl, n-C18:1) => CO2 + Phosphatidylethanolamine (dioctadec-11-enoyl, n-C18:1) | cytosol | 4.1.1.65 | - | -
Glycerophosphodiester phosphodiesterase (Glycerophosphoglycerol) | Glycerophosphoglycerol + H2O => Glycerol + Glycerol 3-phosphate + H+ | cytosol | 3.1.4.46 | WP_076980077.1 | -
Glycerol-3-phosphate acyltransferase (C12:0) | Dodecanoyl-ACP (n-C12:0ACP) + Glycerol 3-phosphate => 1-dodecanoyl-sn-glycerol 3-phosphate + Acyl carrier protein | cytosol | 2.3.1.15 | WP_076980240.1 | -
Glycerol-3-phosphate acyltransferase (C16:0) | Glycerol 3-phosphate + Palmitoyl-ACP (n-C16:0ACP) => 1-hexadecanoyl-sn-glycerol 3-phosphate + Acyl carrier protein | cytosol | 2.3.1.15 | WP_076980240.1 | -
Glycerol-3-phosphate acyltransferase (C16:1) | Glycerol 3-phosphate + Cis-hexadec-9-enoyl-[acyl-carrier protein] (n-C16:1) => 1-hexadec-9-enoyl-sn-glycerol 3-phosphate + Acyl carrier protein | cytosol | 2.3.1.15 | WP_076980240.1 | -
Glycerol-3-phosphate acyltransferase (C18:0) | Glycerol 3-phosphate + Octadecanoyl-ACP (n-C18:0ACP) => 1-octadecanoyl-sn-glycerol 3-phosphate + Acyl carrier protein | cytosol | 2.3.1.15 | WP_076980240.1 | -
Glycerol-3-phosphate acyltransferase (C18:1) | Glycerol 3-phosphate + Cis-octadec-11-enoyl-[acyl-carrier protein] (n-C18:1) => 1-octadec-11-enoyl-sn-glycerol 3-phosphate + Acyl carrier protein | cytosol | 2.3.1.15 | WP_076980240.1 | -
Glycerol-3-phosphate dehydrogenase (NAD) | Glycerol 3-phosphate + NAD+ <=> Dihydroxyacetone phosphate + H+ + NADH | cytosol | 1.1.1.94 | WP_076979819.1 | -
Glycerol-3-phosphate dehydrogenase (NADP) | Dihydroxyacetone phosphate + H+ + NADPH => Glycerol 3-phosphate + NADP+ | cytosol | 1.1.1.94 | WP_076979819.1 | -
Lysophospholipase L2 (2-acylglycerophosphoethanolamine, n-C12:0) | 2-Acyl-sn-glycero-3-phosphoethanolamine (n-C12:0) + H2O => Dodecanoate (n-C12:0) + Sn-Glycero-3-phosphoethanolamine + H+ | cytosol | - | WP_076981173.1 | -
Glycerophosphodiester phosphodiesterase (Glycerophosphoethanolamine) | Sn-Glycero-3-phosphoethanolamine + H2O => Ethanolamine + Glycerol 3-phosphate + H+ | cytosol | 3.1.4.46 | WP_076980077.1 | -
Lysophospholipase L2 (2-acylglycerophosphoethanolamine, n-C14:0) | 2-Acyl-sn-glycero-3-phosphoethanolamine (n-C14:0) + H2O => Sn-Glycero-3-phosphoethanolamine + H+ + Tetradecanoate (n-C14:0) | cytosol | - | WP_076981173.1 | -
Lysophospholipase L2 (2-acylglycerophosphoethanolamine, n-C14:1) | 2-Acyl-sn-glycero-3-phosphoethanolamine (n-C14:1) + H2O => Sn-Glycero-3-phosphoethanolamine + H+ + Tetradecenoate (n-C14:1) | cytosol | - | WP_076981173.1 | -
Lysophospholipase L2 (2-acylglycerophosphoethanolamine, n-C16:0) | 2-Acyl-sn-glycero-3-phosphoethanolamine (n-C16:0) + H2O => Sn-Glycero-3-phosphoethanolamine + H+ + Hexadecanoate (n-C16:0) | cytosol | 3.1.1.5 | WP_076981173.1 | -
Lysophospholipase L2 (2-acylglycerophosphoethanolamine, n-C16:1) | 2-Acyl-sn-glycero-3-phosphoethanolamine (n-C16:1) + H2O => Sn-Glycero-3-phosphoethanolamine + H+ + Hexadecenoate (n-C16:1) | cytosol | - | WP_076981173.1 | -
Lysophospholipase L2 (2-acylglycerophosphoethanolamine, n-C18:0) | 2-Acyl-sn-glycero-3-phosphoethanolamine (n-C18:0) + H2O => Sn-Glycero-3-phosphoethanolamine + H+ + Octadecanoate (n-C18:0) | cytosol | 3.1.1.5 | WP_076981173.1 | -
Lysophospholipase L2 (2-acylglycerophosphoethanolamine, n-C18:1) | 2-Acyl-sn-glycero-3-phosphoethanolamine (n-C18:1) + H2O => Sn-Glycero-3-phosphoethanolamine + H+ + Octadecenoate (n-C18:1) | cytosol | - | WP_076981173.1 | -
Phosphatidylglycerol phosphate phosphatase (periplasm, n-C14:0) | H2O + Phosphatidylglycerophosphate (didodecanoyl, n-C12:0) => Phosphatidylglycerol (didodecanoyl, n-C12:0) + Phosphate | periplasm | 3.1.3.27 | WP_076978629.1 | -
Phospholipase A2 (phosphatidylglycerol, n-C12:0) (periplasm) | H2O + Phosphatidylglycerol (didodecanoyl, n-C12:0) => 1-Acyl-sn-glycero-3-phosphoglycerol (n-C12:0) + Dodecanoate (n-C12:0) + H+ | periplasm | - | - | -
Lysophospholipase L1 (2-acylglycerophosphoglycerol, n-C12:0) (periplasm) | 1-Acyl-sn-glycero-3-phosphoglycerol (n-C12:0) + H2O => Dodecanoate (n-C12:0) + Glycerophosphoglycerol + H+ | periplasm | - | WP_083707930.1 | -
Phosphatidylglycerol phosphate phosphatase (periplasm, n-C14:0) | H2O + Phosphatidylglycerophosphate (ditetradecanoyl, n-C14:0) => Phosphatidylglycerol (ditetradecanoyl, n-C14:0) + Phosphate | periplasm | - | WP_076978629.1 | -
Phospholipase A2 (phosphatidylglycerol, n-C14:0) (periplasm) | H2O + Phosphatidylglycerol (ditetradecanoyl, n-C14:0) => 1-Acyl-sn-glycero-3-phosphoglycerol (n-C14:0) + H+ + Tetradecanoate (n-C14:0) | periplasm | - | - | -
Lysophospholipase L1 (2-acylglycerophosphoglycerol, n-C14:0) (periplasm) | 1-Acyl-sn-glycero-3-phosphoglycerol (n-C14:0) + H2O => Glycerophosphoglycerol + H+ + Tetradecanoate (n-C14:0) | periplasm | - | WP_083707930.1 | -
Phosphatidylglycerol phosphate phosphatase (periplasm, n-C14:1) | H2O + Phosphatidylglycerophosphate (ditetradec-7-enoyl, n-C14:1) => Phosphatidylglycerol (ditetradec-7-enoyl, n-C14:1) + Phosphate | periplasm | - | WP_076978629.1 | -
Phospholipase A2 (phosphatidylglycerol, n-C14:1) (periplasm) | H2O + Phosphatidylglycerol (ditetradec-7-enoyl, n-C14:1) => 1-Acyl-sn-glycero-3-phosphoglycerol (n-C14:1) + H+ + Tetradecenoate (n-C14:1) | periplasm | - | - | -
Lysophospholipase L1 (2-acylglycerophosphoglycerol, n-C14:1) (periplasm) | 1-Acyl-sn-glycero-3-phosphoglycerol (n-C14:1) + H2O => Glycerophosphoglycerol + H+ + Tetradecenoate (n-C14:1) | periplasm | - | WP_083707930.1 | -
Phosphatidylglycerol phosphate phosphatase (periplasm, n-C16:0) | H2O + Phosphatidylglycerophosphate (dihexadecanoyl, n-C16:0) => Phosphatidylglycerol (dihexadecanoyl, n-C16:0) + Phosphate | periplasm | 3.1.3.27 | WP_076978629.1 | -
Phospholipase A2 (phosphatidylglycerol, n-C16:0) (periplasm) | H2O + Phosphatidylglycerol (dihexadecanoyl, n-C16:0) => 1-Acyl-sn-glycero-3-phosphoglycerol (n-C16:0) + H+ + Hexadecanoate (n-C16:0) | periplasm | - | - | -
Lysophospholipase L1 (2-acylglycerophosphoglycerol, n-C16:0) (periplasm) | 1-Acyl-sn-glycero-3-phosphoglycerol (n-C16:0) + H2O => Glycerophosphoglycerol + H+ + Hexadecanoate (n-C16:0) | periplasm | - | WP_083707930.1 | -
Phosphatidylglycerol phosphate phosphatase (periplasm, n-C16:1) | H2O + Phosphatidylglycerophosphate (dihexadec-9-enoyl, n-C16:1) => Phosphatidylglycerol (dihexadec-9-enoyl, n-C16:1) + Phosphate | periplasm | 3.1.3.27 | WP_076978629.1 | -
Phospholipase A2 (phosphatidylglycerol, n-C16:1) (periplasm) | H2O + Phosphatidylglycerol (dihexadec-9-enoyl, n-C16:1) => 1-Acyl-sn-glycero-3-phosphoglycerol (n-C16:1) + H+ + Hexadecenoate (n-C16:1) | periplasm | - | - | -
Lysophospholipase L1 (2-acylglycerophosphoglycerol, n-C16:1) (periplasm) | 1-Acyl-sn-glycero-3-phosphoglycerol (n-C16:1) + H2O => Glycerophosphoglycerol + H+ + Hexadecenoate (n-C16:1) | periplasm | - | WP_083707930.1 | -
Phosphatidylglycerol phosphate phosphatase (periplasm, n-C18:0) | H2O + Phosphatidylglycerophosphate (dioctadecanoyl, n-C18:0) => Phosphatidylglycerol (dioctadecanoyl, n-C18:0) + Phosphate | periplasm | 3.1.3.27 | WP_076978629.1 | -
Phospholipase A2 (phosphatidylglycerol, n-C18:0) (periplasm) | H2O + Phosphatidylglycerol (dioctadecanoyl, n-C18:0) => 1-Acyl-sn-glycero-3-phosphoglycerol (n-C18:0) + H+ + Octadecanoate (n-C18:0) | periplasm | - | - | -
Lysophospholipase L1 (2-acylglycerophosphoglycerol, n-C18:0) (periplasm) | 1-Acyl-sn-glycero-3-phosphoglycerol (n-C18:0) + H2O => Glycerophosphoglycerol + H+ + Octadecanoate (n-C18:0) | periplasm | - | WP_083707930.1 | -
Phosphatidylglycerol phosphate phosphatase (periplasm, n-C18:1) | H2O + Phosphatidylglycerophosphate (dioctadec-11-enoyl, n-C18:1) => Phosphatidylglycerol (dioctadec-11-enoyl, n-C18:1) + Phosphate | periplasm | 3.1.3.27 | WP_076978629.1 | -
Phospholipase A2 (phosphatidylglycerol, n-C18:1) (periplasm) | H2O + Phosphatidylglycerol (dioctadec-11-enoyl, n-C18:1) => 1-Acyl-sn-glycero-3-phosphoglycerol (n-C18:1) + H+ + Octadecenoate (n-C18:1) | periplasm | - | - | -
Lysophospholipase L1 (2-acylglycerophosphoglycerol, n-C18:1) (periplasm) | 1-Acyl-sn-glycero-3-phosphoglycerol (n-C18:1) + H2O => Glycerophosphoglycerol + H+ + Octadecenoate (n-C18:1) | periplasm | - | WP_083707930.1 | -
Phospholipase A1 (phosphatidylethanolamine, n-C12:0) (periplasm) | H2O + Phosphatidylethanolamine (didodecanoyl, n-C12:0) => 2-Acyl-sn-glycero-3-phosphoethanolamine (n-C12:0) + Dodecanoate (n-C12:0) + H+ | periplasm | - | - | -
Phospholipase A1 (phosphatidylethanolamine, n-C14:0) (periplasm) | H2O + Phosphatidylethanolamine (ditetradecanoyl, n-C14:0) => 2-Acyl-sn-glycero-3-phosphoethanolamine (n-C14:0) + H+ + Tetradecanoate (n-C14:0) | periplasm | - | - | -
Phospholipase A1 (phosphatidylethanolamine, n-C14:1) (periplasm) | H2O + Phosphatidylethanolamine (ditetradec-7-enoyl, n-C14:1) => 2-Acyl-sn-glycero-3-phosphoethanolamine (n-C14:1) + H+ + Tetradecenoate (n-C14:1) | periplasm | - | - | -
Phospholipase A1 (phosphatidylethanolamine, n-C16:0) (periplasm) | H2O + Phosphatidylethanolamine (dihexadecanoyl, n-C16:0) => 2-Acyl-sn-glycero-3-phosphoethanolamine (n-C16:0) + H+ + Hexadecanoate (n-C16:0) | periplasm | 3.1.1.32 | - | -
Phospholipase A1 (phosphatidylethanolamine, n-C16:1) (periplasm) | H2O + Phosphatidylethanolamine (dihexadec-9enoyl, n-C16:1) => 2-Acyl-sn-glycero-3-phosphoethanolamine (n-C16:1) + H+ + Hexadecenoate (n-C16:1) | periplasm | - | - | -
Phospholipase A1 (phosphatidylethanolamine, n-C18:0) (periplasm) | H2O + Phosphatidylethanolamine (dioctadecanoyl, n-C18:0) => 2-Acyl-sn-glycero-3-phosphoethanolamine (n-C18:0) + H+ + Octadecanoate (n-C18:0) | periplasm | 3.1.1.32 | - | -
Phospholipase A1 (phosphatidylethanolamine, n-C18:1) (periplasm) | H2O + Phosphatidylethanolamine (dioctadec-11-enoyl, n-C18:1) => 2-Acyl-sn-glycero-3-phosphoethanolamine (n-C18:1) + H+ + Octadecenoate (n-C18:1) | periplasm | - | - | -
Phospholipase A2 (phosphatidate, n-C12:0) (periplasm) | H2O + 1,2-didodecanoyl-sn-glycerol 3-phosphate => 1-dodecanoyl-sn-glycerol 3-phosphate + Dodecanoate (n-C12:0) + H+ | periplasm | 3.1.1.4 | - | -
Lysophospholipase L1 (2-acylglycerophosphotidate, n-C12:0) (periplasm) | 1-dodecanoyl-sn-glycerol 3-phosphate + H2O => Dodecanoate (n-C12:0) + Glycerol 3-phosphate + H+ | periplasm | 3.1.1.5 | WP_083707930.1 | -
Phospholipase A2 (phosphatidate, n-C14:0) (periplasm) | H2O + 1,2-ditetradecanoyl-sn-glycerol 3-phosphate => 1-tetradecanoyl-sn-glycerol 3-phosphate + H+ + Tetradecanoate (n-C14:0) | periplasm | 3.1.1.4 | - | -
Lysophospholipase L1 (2-acylglycerophosphotidate, n-C14:0) (periplasm) | 1-tetradecanoyl-sn-glycerol 3-phosphate + H2O => Glycerol 3-phosphate + H+ + Tetradecanoate (n-C14:0) | periplasm | 3.1.1.5 | WP_083707930.1 | -
Phospholipase A2 (phosphatidate, n-C14:1) (periplasm) | H2O + 1,2-ditetradec-7-enoyl-sn-glycerol 3-phosphate => 1-tetradec-7-enoyl-sn-glycerol 3-phosphate + H+ + Tetradecenoate (n-C14:1) | periplasm | 3.1.1.4 | - | -
Lysophospholipase L1 (2-acylglycerophosphotidate, n-C14:1) (periplasm) | 1-tetradec-7-enoyl-sn-glycerol 3-phosphate + H2O => Glycerol 3-phosphate + H+ + Tetradecenoate (n-C14:1) | periplasm | 3.1.1.5 | WP_083707930.1 | -
Phospholipase A2 (phosphatidate, n-C16:0) (periplasm) | H2O + 1,2-dihexadecanoyl-sn-glycerol 3-phosphate => 1-hexadecanoyl-sn-glycerol 3-phosphate + H+ + Hexadecanoate (n-C16:0) | periplasm | 3.1.1.4 | - | -
Lysophospholipase L1 (2-acylglycerophosphotidate, n-C16:0) (periplasm) | 1-hexadecanoyl-sn-glycerol 3-phosphate + H2O => Glycerol 3-phosphate + H+ + Hexadecanoate (n-C16:0) | periplasm | 3.1.1.5 | WP_083707930.1 | -
Phospholipase A2 (phosphatidate, n-C16:1) (periplasm) | H2O + 1,2-dihexadec-9-enoyl-sn-glycerol 3-phosphate => 1-hexadec-9-enoyl-sn-glycerol 3-phosphate + H+ + Hexadecenoate (n-C16:1) | periplasm | - | - | -
Lysophospholipase L1 (2-acylglycerophosphotidate, n-C16:1) (periplasm) | 1-hexadec-9-enoyl-sn-glycerol 3-phosphate + H2O => Glycerol 3-phosphate + H+ + Hexadecenoate (n-C16:1) | periplasm | - | WP_083707930.1 | -
Phospholipase A2 (phosphatidate, n-C18:0) (periplasm) | H2O + 1,2-dioctadecanoyl-sn-glycerol 3-phosphate => 1-octadecanoyl-sn-glycerol 3-phosphate + H+ + Octadecanoate (n-C18:0) | periplasm | 3.1.1.4 | - | -
Lysophospholipase L1 (2-acylglycerophosphotidate, n-C18:0) (periplasm) | 1-octadecanoyl-sn-glycerol 3-phosphate + H2O => Glycerol 3-phosphate + H+ + Octadecanoate (n-C18:0) | periplasm | 3.1.1.5 | WP_083707930.1 | -
Phospholipase A2 (phosphatidate, n-C18:1) (periplasm) | H2O + 1,2-dioctadec-11-enoyl-sn-glycerol 3-phosphate => 1-octadec-11-enoyl-sn-glycerol 3-phosphate + H+ + Octadecenoate (n-C18:1) | periplasm | - | - | -
Lysophospholipase L1 (2-acylglycerophosphotidate, n-C18:1) (periplasm) | 1-octadec-11-enoyl-sn-glycerol 3-phosphate + H2O => Glycerol 3-phosphate + H+ + Octadecenoate (n-C18:1) | periplasm | - | WP_083707930.1 | -

Subsystem: Glycerophospholipid metabolism